Pathway: Riboflavin metabolism - Tenacibaculum vairaonense
KEGG pathway tvai00740
Organism: Tenacibaculum vairaonense (Prokaryotes > Bacteria > Bacteroidota > Tenacibaculum)
Derived from the reference map by orthology, which does not show that the pathway is active here.
Only part of this genome's gene assignments is listed here.
Class: Metabolism > Metabolism of cofactors and vitamins

## Reactions
  GTP => 2,5-Diamino-6-(5-phospho-D-ribosylamino)pyrimidin-4(3H)-one. GTP + 4 H2O <=> Formate + 2,5-Diamino-6-(5-phospho-D-ribosylamino)pyrimidin-4(3H)-one + 2 Orthophosphate (R00425, EC 3.5.4.25). Catalysed by 3,4-dihydroxy 2-butanone 4-phosphate synthase / GTP cyclohydrolase II: ribBA (T19A02B_1106).
  2,5-Diamino-6-(5-phospho-D-ribosylamino)pyrimidin-4(3H)-one => 5-Amino-6-(5'-phosphoribosylamino)uracil. 2,5-Diamino-6-(5-phospho-D-ribosylamino)pyrimidin-4(3H)-one + H2O <=> 5-Amino-6-(5'-phosphoribosylamino)uracil + Ammonia (R03459, EC 3.5.4.26). Catalysed by diaminohydroxyphosphoribosylaminopyrimidine deaminase / 5-amino-6-(5-phosphoribosylamino)uracil reductase: ribD (T19A02B_0519).
  5-Amino-6-(5'-phosphoribosylamino)uracil => 5-Amino-6-(5'-phospho-D-ribitylamino)uracil. 5-Amino-6-(5'-phospho-D-ribitylamino)uracil + NADP+ <=> 5-Amino-6-(5'-phosphoribosylamino)uracil + NADPH + H+ (R03458, EC 1.1.1.193). Catalysed by diaminohydroxyphosphoribosylaminopyrimidine deaminase / 5-amino-6-(5-phosphoribosylamino)uracil reductase: ribD.
  D-Ribulose 5-phosphate => L-3,4-Dihydroxybutan-2-one 4-phosphate. D-Ribulose 5-phosphate <=> L-3,4-Dihydroxybutan-2-one 4-phosphate + Formate (R07281, EC 4.1.99.12). Catalysed by 3,4-dihydroxy 2-butanone 4-phosphate synthase / GTP cyclohydrolase II: ribBA.
  5-Amino-6-(1-D-ribitylamino)uracil + L-3,4-Dihydroxybutan-2-one 4-phosphate => 6,7-Dimethyl-8-(D-ribityl)lumazine. 5-Amino-6-(1-D-ribitylamino)uracil + L-3,4-Dihydroxybutan-2-one 4-phosphate <=> 6,7-Dimethyl-8-(D-ribityl)lumazine + 2 H2O + Orthophosphate (R04457, EC 2.5.1.78). Catalysed by 6,7-dimethyl-8-ribityllumazine synthase: ribH (T19A02B_1548).
  Reduced FMN => Dimethylbenzimidazole. Reduced FMN + Oxygen <=> Dimethylbenzimidazole + D-Erythrose 4-phosphate + H2O (R09083, EC 1.13.11.79). Catalysed by 5,6-dimethylbenzimidazole synthase: bluB (T19A02B_4070).
